A KEGG organism pathway
Organism: Burkholderia orbicola (Prokaryotes > Bacteria > Betaproteobacteria > Burkholderia)
The steps and any description are KEGG's general ones. This genome's genes are matched to them by orthology.

Reaction sequence 1
1. L-Aspartate => Iminoaspartate. L-Aspartate + Oxygen <=> Iminoaspartate + Hydrogen peroxide (R00481, EC 1.4.3.16). Catalysed by L-aspartate oxidase: Bcenmc03_2529. Alternatively: L-Aspartate + NAD+ <=> Iminoaspartate + NADH + H+ (R07410, EC 1.4.1.21). Catalysed by aspartate dehydrogenase: Bcenmc03_5598. Alternatively: L-Aspartate + NADP+ <=> Iminoaspartate + NADPH + H+ (R07407, EC 1.4.1.21). Catalysed by aspartate dehydrogenase: Bcenmc03_5598.
2. Iminoaspartate => Quinolinate. Quinolinate + 2 H2O + Orthophosphate <=> Iminoaspartate + Glycerone phosphate (R04292, EC 2.5.1.72). Catalysed by quinolinate synthase: Bcenmc03_2531.
3. Quinolinate => Nicotinate D-ribonucleotide. Nicotinate D-ribonucleotide + Diphosphate + CO2 <=> Quinolinate + 5-Phospho-alpha-D-ribose 1-diphosphate (R03348, EC 2.4.2.19). Catalysed by nicotinate-nucleotide pyrophosphorylase (carboxylating): Bcenmc03_2530.
4. Nicotinate D-ribonucleotide <=> Deamino-NAD+. ATP + Nicotinate D-ribonucleotide <=> Diphosphate + Deamino-NAD+ (R03005, EC 2.7.7.1, 2.7.7.18). Catalysed by nicotinate-nucleotide adenylyltransferase: Bcenmc03_2320; bifunctional NMN adenylyltransferase/nudix hydrolase: Bcenmc03_5399.
5. Deamino-NAD+ => NAD+. ATP + Deamino-NAD+ + Ammonia <=> AMP + Diphosphate + NAD+ (R00189, EC 6.3.1.5). Catalysed by NAD+ synthase: Bcenmc03_4990. Alternatively: ATP + Deamino-NAD+ + L-Glutamine + H2O <=> AMP + Diphosphate + NAD+ + L-Glutamate (R00257, EC 6.3.5.1). Catalysed by NAD+ synthase (glutamine-hydrolysing): Bcenmc03_2416.

Reaction sequence 2
1. Nicotinate => 6-Hydroxynicotinate. Nicotinate + H2O + 2 Ferricytochrome <=> 6-Hydroxynicotinate + 2 Ferrocytochrome + 2 H+ (R09473, EC 1.17.2.1). Catalysed by nicotinate dehydrogenase subunit A: Bcenmc03_3482, Bcenmc03_7023; nicotinate dehydrogenase subunit B: Bcenmc03_3481, Bcenmc03_3488, Bcenmc03_7022.
2. 6-Hydroxynicotinate => 2,5-Dihydroxypyridine. 6-Hydroxynicotinate + NADH + Oxygen + H+ <=> 2,5-Dihydroxypyridine + NAD+ + CO2 + H2O (R08764, EC 1.14.13.114). Catalysed by 6-hydroxynicotinate 3-monooxygenase: Bcenmc03_3483.
3. 2,5-Dihydroxypyridine => N-Formylmaleamic acid. 2,5-Dihydroxypyridine + Oxygen <=> N-Formylmaleamic acid (R09125, EC 1.13.11.9). Catalysed by 2,5-dihydroxypyridine 5,6-dioxygenase: Bcenmc03_3486.
4. N-Formylmaleamic acid => Maleamate. N-Formylmaleamic acid + H2O <=> Maleamate + Formate (R09126, EC 3.5.1.106). Catalysed by N-formylmaleamate deformylase: Bcenmc03_3485.
5. Maleamate => Maleic acid. Maleic acid + Ammonia <=> Maleamate + H2O (R03540, EC 3.5.1.107). Catalysed by maleamate amidohydrolase: Bcenmc03_3487.
6. Maleic acid <=> Fumarate (R01087, EC 5.2.1.1). Catalysed by maleate isomerase: Bcenmc03_3484, Bcenmc03_6238.

Further reactions
Succinate semialdehyde => Succinate. Succinate semialdehyde + NAD+ + H2O <=> Succinate + NADH + H+ (R00713, EC 1.2.1.16). Catalysed by succinate-semialdehyde dehydrogenase / glutarate-semialdehyde dehydrogenase: Bcenmc03_4908, Bcenmc03_5948, Bcenmc03_6284.
Succinate semialdehyde => Succinate. Succinate semialdehyde + NADP+ + H2O <=> Succinate + NADPH + H+ (R00714, EC 1.2.1.16, 1.2.1.79). Catalysed by succinate-semialdehyde dehydrogenase / glutarate-semialdehyde dehydrogenase: Bcenmc03_4908, Bcenmc03_5948, Bcenmc03_6284.
Nicotinate D-ribonucleotide <=> Nicotinate. Nicotinate D-ribonucleotide + Diphosphate + ADP + Orthophosphate <=> Nicotinate + 5-Phospho-alpha-D-ribose 1-diphosphate + ATP + H2O + H+ (R01724, EC 6.3.4.21). Catalysed by nicotinate phosphoribosyltransferase: Bcenmc03_1059.
Nicotinate D-ribonucleotide => Nicotinate D-ribonucleoside. Nicotinate D-ribonucleotide + H2O <=> Nicotinate D-ribonucleoside + Orthophosphate (R03346, EC 3.1.3.5). Catalysed by 5'/3'-nucleotidase: Bcenmc03_1847, Bcenmc03_4162.
Nicotinamide => Nicotinate. Nicotinamide + H2O <=> Nicotinate + Ammonia (R01268, EC 3.5.1.19). Catalysed by nicotinamidase/pyrazinamidase: Bcenmc03_1928.
Nicotinamide D-ribonucleotide <=> NAD+. ATP + Nicotinamide D-ribonucleotide <=> Diphosphate + NAD+ (R00137, EC 2.7.7.1, 2.7.7.18). Catalysed by nicotinate-nucleotide adenylyltransferase: Bcenmc03_2320; bifunctional NMN adenylyltransferase/nudix hydrolase: Bcenmc03_5399.
NAD+ => NADP+. ATP + NAD+ <=> ADP + NADP+ (R00104, EC 2.7.1.23). Catalysed by NAD+ kinase: Bcenmc03_0714.
NAD+ <=> NADP+. NADPH + NAD+ + H+ <=> NADP+ + NADH + H+ (R13176, EC 7.1.1.1). Catalysed by proton-translocating NAD(P)+ transhydrogenase subunit alpha: Bcenmc03_0667, Bcenmc03_0668; proton-translocating NAD(P)+ transhydrogenase subunit beta: Bcenmc03_0669.
Nicotinamide D-ribonucleotide <=> Nicotinamide. Nicotinamide D-ribonucleotide + Diphosphate <=> Nicotinamide + 5-Phospho-alpha-D-ribose 1-diphosphate (R01271, EC 2.4.2.12). Catalysed by nicotinamide phosphoribosyltransferase: Bcenmc03_5400.
Nicotinamide D-ribonucleotide => Nicotinate D-ribonucleotide. Nicotinamide D-ribonucleotide + H2O <=> Nicotinate D-ribonucleotide + Ammonia (R02322, EC 3.5.1.42). Catalysed by nicotinamide-nucleotide amidase: Bcenmc03_0596.
Nicotinamide D-ribonucleotide => Nicotinamide-beta-riboside. Nicotinamide D-ribonucleotide + H2O <=> Nicotinamide-beta-riboside + Orthophosphate (R02323, EC 3.1.3.5). Catalysed by 5'/3'-nucleotidase: Bcenmc03_1847, Bcenmc03_4162.

Compounds on the reference map, across all species
NAD+; NADP+; Pyruvate; Succinate; L-Aspartate; Glycerone phosphate; Fumarate; Nicotinamide; Propanoate; Succinate semialdehyde; Nicotinate; 4-Aminobutanoate; Nicotinamide D-ribonucleotide; Nicotine; Deamino-NAD+; 2,3-Dimethylmaleate; 6-Hydroxynicotinate; (S)-6-Hydroxynicotine; 2,5-Dihydroxypyridine; Nicotinate D-ribonucleotide; 6-Hydroxypseudooxynicotine; Maleic acid; Maleamate; Methylitaconate; 1-Methylnicotinamide; 2-Methyleneglutarate; (R)-6-Hydroxynicotine; 2,6-Dihydroxypyridine; Nicotinamide-beta-riboside; 2,3,6-Trihydroxypyridine; (2R,3S)-2,3-Dimethylmalate; Quinolinate; 6-Oxo-1,4,5,6-tetrahydronicotinate; Nicotinurate; Iminoaspartate; Nicotinate D-ribonucleoside; N1-Methyl-2-pyridone-5-carboxamide; N1-Methyl-4-pyridone-5-carboxamide; 1-Methylpyrrolinium; 2,6-Dihydroxynicotinate; 2,6-Dihydroxypseudooxynicotine; 4-Methylaminobutyrate; 2,6-Dihydroxy-N-methylmyosmine; Blue pigment; 2-Formylglutarate; (R)-Nicotine; (S)-2-(Hydroxymethyl)glutarate; N-Formylmaleamic acid; 4-Oxo-1-(3-pyridyl)-1-butanone; 3-Succinoylpyridine; 6-Hydroxy-3-succinoylpyridine; Pseudooxynicotine; 3,3'-Bipyridine-2,2',5,5',6,6'-hexol; 5-(N-Methyl-4,5-dihydro-1H-pyrrol-2-yl)pyridin-2-ol; N-Methylmyosmine

Name of this pathway: Nicotinate and nicotinamide metabolism - Burkholderia orbicola
KEGG pathway bcm00760
Class: Metabolism > Metabolism of cofactors and vitamins

Modules complete in this genome
NAD biosynthesis, aspartate => quinolinate => NAD (M00115)
Nicotinate degradation, nicotinate => fumarate (M00622)

Related pathways
Citrate cycle (TCA cycle); Alanine, aspartate and glutamate metabolism; Tryptophan metabolism; Pyruvate metabolism; C5-Branched dibasic acid metabolism
